Protoheme biosynthesis in Polynucleobacter tropicus

Class: Porphyrin-containing compound metabolism. Proteins placed by automatic annotation (unreviewed entries).

Sub-pathway: protoheme from protoporphyrin-IX
Step 1 of 1: protoporphyrin ferrochelatase (EC 4.98.1.1); coproporphyrin ferrochelatase (EC 4.99.1.9). Genes: hemH (DCO17_08860, A0A6M9Q2F1)
  heme b + 2 H(+) = protoporphyrin IX + Fe(2+) [RHEA:22584]
  Fe-coproporphyrin III + 2 H(+) = coproporphyrin III + Fe(2+) [RHEA:49572]
